AGORA2 Bacillus atrophaeus Detrick 3: Glycerophospholipid metabolism (part 1 of 2)
Organism: Bacillus atrophaeus Detrick 3
198 reactions and 78 genes.

1. anteisoheptadecanoyl-UDP-glucosyltransferase (monoglucosyl) (AIHDUDPMG)
   1,2-Dianteisoheptadecanoyl-sn-glycerol + UDPglucose ⇌ proton + Monoglucosyl-1,2 dianteisoheptadecanoylglycerol + UDP  (cytosol)
   Genes: BATRDET3_RS16455 or BATRDET3_RS03855
   MetaNetX MNXR80529

2. anteisoheptadecanoyl-UDP-glucosyltransferase (diglucosyl) (AIHDUPDG)
   Monoglucosyl-1,2 dianteisoheptadecanoylglycerol + UDPglucose ⇌ Diglucosyl-1,2 dianteisoheptadecanoylglycerol + proton + UDP  (cytosol)
   Genes: BATRDET3_RS03855 or BATRDET3_RS16455
   MetaNetX MNXR80520

3. 14-methyl-hexa-decanoyl-ACP[acyl-carrier-protein] transferase (AIHPDCOATA), EC 2.3.1.180
   14-methyl-hexa-decanoyl-ACP + Coenzyme A ⇌ acyl carrier protein + fa12coa,Anteiso-C17:0 CoA Anteisoheptadecanoyl-CoA  (cytosol)
   Genes: BATRDET3_RS15155 or BATRDET3_RS14560 or BATRDET3_RS14550 or BATRDET3_RS14555 or WP_003328849.1 or BATRDET3_RS20235 or WP_003328979.1 or WP_003325992.1
   MetaNetX MNXR53361

4. 2-methylbutanoyl-CoA[acyl-carrier-protein] transferase (2MBCOATA), EC 2.3.1.180
   2-methylbutanoyl-CoA(4-) + acyl carrier protein ⇌ 2-methylbutanoyl-ACP,2-methylbutyryl-ACP + Coenzyme A  (cytosol)
   Genes: BATRDET3_RS14550 or BATRDET3_RS14560 or BATRDET3_RS15155 or WP_003325992.1 or WP_003328979.1 or WP_003328849.1 or BATRDET3_RS20235 or BATRDET3_RS14555
   MetaNetX MNXR53357

5. 12-methyl-tetra-decanoyl-ACP[acyl-carrier-protein] transferase (AIPDCOATA), EC 2.3.1.180
   12-methyl-tetra-decanoyl-ACP + Coenzyme A ⇌ acyl carrier protein + fa4coa,Anteiso-C15:0 CoA Anteisopentadecanoyl-CoA  (cytosol)
   Genes: BATRDET3_RS15155 or BATRDET3_RS14560 or BATRDET3_RS14550 or WP_003328849.1 or BATRDET3_RS14555 or BATRDET3_RS20235 or WP_003328979.1 or WP_003325992.1
   MetaNetX MNXR53360

6. 2-methylpropionyl-CoA[acyl-carrier-protein] transferase (IBCOATA), EC 2.3.1.180
   acyl carrier protein + isobutyryl-CoA(4-) ⇌ 2-methylpropionyl-ACP,isobutyryl-ACP + Coenzyme A  (cytosol)
   Genes: BATRDET3_RS14550 or BATRDET3_RS15155 or BATRDET3_RS14560 or WP_003325992.1 or WP_003328849.1 or BATRDET3_RS20235 or BATRDET3_RS14555 or WP_003328979.1
   MetaNetX MNXR53359

7. 14-methyl-pentadecanoyl-ACP[acyl-carrier-protein] transferase (IHDCOATA), EC 2.3.1.180
   14-methyl-pentadecanoyl-ACP + Coenzyme A ⇌ acyl carrier protein + fa6coa,Iso-C16:0 CoA Isohexadecanoyl-CoA  (cytosol)
   Genes: WP_003325992.1 or WP_003328979.1 or BATRDET3_RS14555 or WP_003328849.1 or BATRDET3_RS20235 or BATRDET3_RS14550 or BATRDET3_RS14560 or BATRDET3_RS15155
   MetaNetX MNXR53365

8. 15-methyl-hexa-decanoyl-ACP[acyl-carrier-protein] transferase (IHPDCOATA), EC 2.3.1.180
   15-methyl-hexa-decanoyl-ACP + Coenzyme A ⇌ acyl carrier protein + fa11coa, Iso-C17:0 CoA Isoheptadecanoyl-CoA  (cytosol)
   Genes: BATRDET3_RS15155 or BATRDET3_RS14560 or BATRDET3_RS14550 or WP_003328849.1 or BATRDET3_RS20235 or BATRDET3_RS14555 or WP_003328979.1 or WP_003325992.1
   MetaNetX MNXR53363

9. 13-methyl-tetra-decanoyl-ACP[acyl-carrier-protein] transferase (IPDCOATA), EC 2.3.1.180
   13-methyl-tetra-decanoyl-ACP + Coenzyme A ⇌ acyl carrier protein + fa3coa,Iso-C15:0 CoA Isopentadecanoyl-CoA  (cytosol)
   Genes: WP_003328979.1 or WP_003328849.1 or BATRDET3_RS14555 or BATRDET3_RS20235 or WP_003325992.1 or BATRDET3_RS14560 or BATRDET3_RS15155 or BATRDET3_RS14550
   MetaNetX MNXR53362

10. 12-methyl-tridecanoyl-ACP[acyl-carrier-protein] transferase (ITDCOATA), EC 2.3.1.180
   12-methyl-tridecanoyl-ACP + Coenzyme A ⇌ acyl carrier protein + fa1coa,Iso-C14:0 CoA Isotetradecanoyl-CoA  (cytosol)
   Genes: BATRDET3_RS15155 or BATRDET3_RS14560 or BATRDET3_RS14550 or BATRDET3_RS14555 or WP_003328849.1 or BATRDET3_RS20235 or WP_003328979.1 or WP_003325992.1
   MetaNetX MNXR53364

11. 3-methylbutanoyl-CoA[acyl-carrier-protein] transferase (IVCOATA), EC 2.3.1.180
   acyl carrier protein + Isovaleryl-CoA ⇌ 3-methylbutanoyl-ACP,isovaleryl-ACP + Coenzyme A  (cytosol)
   Genes: WP_003328849.1 or BATRDET3_RS20235 or BATRDET3_RS14555 or WP_003328979.1 or WP_003325992.1 or BATRDET3_RS15155 or BATRDET3_RS14560 or BATRDET3_RS14550
   MetaNetX MNXR53358

12. hexadecanoyl-ACP[acyl-carrier-protein] transferase (PMTCOATA), EC 2.3.1.180
   Coenzyme A + Palmitoyl-ACP (n-C16:0ACP) ⇌ acyl carrier protein + Palmitoyl-CoA (n-C16:0CoA)  (cytosol)
   Genes: WP_003325992.1 or WP_003328849.1 or BATRDET3_RS20235 or BATRDET3_RS14555 or WP_003328979.1 or BATRDET3_RS14550 or BATRDET3_RS15155 or BATRDET3_RS14560
   MetaNetX MNXR78083

13. stearyl-ACP[acyl-carrier-protein] transferase (STCOATA), EC 2.3.1.180
   Coenzyme A + Octadecanoyl-ACP (n-C18:0ACP) ⇌ acyl carrier protein + Stearoyl-CoA (n-C18:0CoA)  (cytosol)
   Genes: WP_003325992.1 or WP_003328979.1 or BATRDET3_RS20235 or WP_003328849.1 or BATRDET3_RS14555 or BATRDET3_RS14550 or BATRDET3_RS14560 or BATRDET3_RS15155
   MetaNetX MNXR53368

14. tetradecanoyl-ACP[acyl-carrier-protein] transferase (TDCOATA), EC 2.3.1.180
   Coenzyme A + Myristoyl-ACP (n-C14:0ACP) ⇌ acyl carrier protein + Tetradecanoyl-CoA (n-C14:0CoA)  (cytosol)
   Genes: BATRDET3_RS15155 or BATRDET3_RS14560 or BATRDET3_RS14550 or WP_003328849.1 or BATRDET3_RS14555 or BATRDET3_RS20235 or WP_003328979.1 or WP_003325992.1
   MetaNetX MNXR53366

15. myristoyl-1-acylglycerol-3-phosphate O-acyltransferase (ACOAAGPAT140), EC 2.3.1.51
   1-tetradecanoyl-sn-glycerol 3-phosphate + Tetradecanoyl-CoA (n-C14:0CoA) → Coenzyme A + 1,2-ditetradecanoyl-sn-glycerol 3-phosphate  (cytosol)
   Genes: AAHT65_RS12060 [WP_003327800.1] or BATRDET3_RS11615
   MetaNetX MNXR94333

16. CDP-diacylglycerol synthetase (n-C14:0) (DASYN140), EC 2.7.7.41
   CTP + proton + 1,2-ditetradecanoyl-sn-glycerol 3-phosphate → CDP-1,2-ditetradecanoylglycerol + Diphosphate  (cytosol)
   Genes: WP_003328909.1 or BATRDET3_RS14835
   MetaNetX MNXR82152

17. Phosphatidylglycerol synthase (n-C14:0) (PGSA140), EC 2.7.8.5
   CDP-1,2-ditetradecanoylglycerol + Glycerol 3-phosphate → CMP + proton + Phosphatidylglycerophosphate (ditetradecanoyl, n-C14:0)  (cytosol)
   Genes: pgsA [WP_003328870.1] or BATRDET3_RS14655
   MetaNetX MNXR69693

18. phosphatidylglycerol phosphate phosphatase (n-C14:0) (PGPP140), EC 3.1.3.27
   Water + Phosphatidylglycerophosphate (ditetradecanoyl, n-C14:0) → Phosphatidylglycerol (ditetradecanoyl, n-C14:0) + hydrogenphosphate  (cytosol)
   Genes: AAHT65_RS01945 [WP_003327092.1] or WP_003325703.1
   MetaNetX MNXR94243

19. myristoyl-cardiolipin synthase (CLPNS140), EC 2.7.8.-
   2 Phosphatidylglycerol (ditetradecanoyl, n-C14:0) ⇌ cardiolipin (tetratetradecanoyl, n-C14:0) + Glycerol  (cytosol)
   Genes: BATRDET3_RS10595 or BATRDET3_RS10300 or BATRDET3_RS10620
   MetaNetX MNXR94338

20. palmitoyl-cardiolipin synthase (CLPNS160), EC 2.7.8.-
   2 Phosphatidylglycerol (dihexadecanoyl, n-C16:0) ⇌ cardiolipin (tetrahexadecanoyl, n-C16:0) + Glycerol  (cytosol)
   Genes: BATRDET3_RS10620 or BATRDET3_RS10300 or BATRDET3_RS10595
   MetaNetX MNXR80553

21. stearoyl-cardiolipin synthase (CLPNS180), EC 2.7.8.-
   2 Phosphatidylglycerol (dioctadecanoyl, n-C18:0) ⇌ cardiolipin (tetraoctadecanoyl, n-C18:0) + Glycerol  (cytosol)
   Genes: BATRDET3_RS10595 or BATRDET3_RS10300 or BATRDET3_RS10620
   MetaNetX MNXR80555

22. anteisopentadecanoyl-cardiolipin synthase (CLPNSAI15), EC 2.7.8.-
   2 Phosphatidylglycerol (12-methyl-tetradecanoyl, anteiso-C15) ⇌ cardiolipin (12-methyl-tetradecanoyl, anteiso-C15) + Glycerol  (cytosol)
   Genes: BATRDET3_RS10620 or BATRDET3_RS10300 or BATRDET3_RS10595
   MetaNetX MNXR80560

23. anteisoheptadecanoyl-cardiolipin synthase (CLPNSAI17), EC 2.7.8.-
   2 Phosphatidylglycerol (14-methyl-hexadecanoyl, anteiso-C17) ⇌ cardiolipin (14-methyl-hexadecanoyl, anteiso-C17) + Glycerol  (cytosol)
   Genes: BATRDET3_RS10620 or BATRDET3_RS10595 or BATRDET3_RS10300
   MetaNetX MNXR80557

24. isotetradecanoyl-cardiolipin synthase (CLPNSI14), EC 2.7.8.-
   2 Phosphatidylglycerol (12-methyltridecanoyl, iso-C14) ⇌ cardiolipin (12-methyl-tridecanoyl, iso-C14) + Glycerol  (cytosol)
   Genes: BATRDET3_RS10300 or BATRDET3_RS10595 or BATRDET3_RS10620
   MetaNetX MNXR80558

25. isopentadecanoyl-cardiolipin synthase (CLPNSI15), EC 2.7.8.-
   2 Phosphatidylglycerol (13-methyltetradecanoyl, iso-C15) ⇌ cardiolipin (13-methyl-tetradecanoyl, iso-C15) + Glycerol  (cytosol)
   Genes: BATRDET3_RS10300 or BATRDET3_RS10595 or BATRDET3_RS10620
   MetaNetX MNXR80559

26. isohexadecanoyl-cardiolipin synthase (CLPNSI16), EC 2.7.8.-
   2 Phosphatidylglycerol (14-methylpentadecanoyl, iso-C16) ⇌ cardiolipin (14-methyl-pentadecanoyl, iso-C16) + Glycerol  (cytosol)
   Genes: BATRDET3_RS10620 or BATRDET3_RS10300 or BATRDET3_RS10595
   MetaNetX MNXR80561

27. isoheptadecanoyl-cardiolipin synthase (CLPNSI17), EC 2.7.8.-
   2 Phosphatidylglycerol (15-methyl-hexadecanoyl, iso-C17) ⇌ cardiolipin (15-methyl-hexadecanoyl, iso-C17) + Glycerol  (cytosol)
   Genes: BATRDET3_RS10620 or BATRDET3_RS10595 or BATRDET3_RS10300
   MetaNetX MNXR80556

28. Glycerol dehydrogenase (GLYCDx), EC 1.1.1.6
   Glycerol + Nicotinamide adenine dinucleotide → glycerone + proton + Nicotinamide adenine dinucleotide - reduced  (cytosol)
   Genes: (BATRDET3_RS00325 or BATRDET3_RS14230 or WP_034718396.1) or (BATRDET3_RS00325 or BATRDET3_RS14230 or WP_034718396.1)
   MetaNetX MNXR69172

29. Glycerol Kinase (GLYK), EC 2.7.1.30
   ATP + Glycerol → ADP + Glycerol 3-phosphate + proton  (cytosol)
   Genes: BATRDET3_RS11760 or WP_003327832.1
   Rhea 21647; KEGG R00847; MetaNetX MNXR100348

30. glycerol-3-phosphate acyltransferase (C12:0) (G3PAT120), EC 2.3.1.15
   Dodecanoyl-ACP (n-C12:0ACP) + Glycerol 3-phosphate → 1-acyl-sn-glycerol 3-phosphate(2-) + acyl carrier protein  (cytosol)
   Genes: plsY [WP_010788825.1] or (BATRDET3_RS15160 and BATRDET3_RS04900)
   MetaNetX MNXR55513

31. 1-tetradecanoyl-sn-glycerol 3-phosphate O-acyltransferase (n-C12:0) (AGPAT120), EC 2.3.1.51
   1-acyl-sn-glycerol 3-phosphate(2-) + Dodecanoyl-ACP (n-C12:0ACP) → acyl carrier protein + 1,2-didodecanoyl-sn-glycerol 3-phosphate  (cytosol)
   Genes: AAHT65_RS12060 [WP_003327800.1] or BATRDET3_RS11615
   MetaNetX MNXR68311

32. CDP-diacylglycerol synthetase (n-C12:0) (DASYN120), EC 2.7.7.41
   CTP + proton + 1,2-didodecanoyl-sn-glycerol 3-phosphate → CDP-1,2-didodecanoylglycerol + Diphosphate  (cytosol)
   Genes: BATRDET3_RS14835 or WP_003328909.1
   MetaNetX MNXR68647

33. Phosphatidylglycerol synthase (n-C12:0) (PGSA120), EC 2.7.8.5
   CDP-1,2-didodecanoylglycerol + Glycerol 3-phosphate → CMP + proton + Phosphatidylglycerophosphate (didodecanoyl, n-C12:0)  (cytosol)
   Genes: BATRDET3_RS14655 or pgsA [WP_003328870.1]
   MetaNetX MNXR69692

34. phosphatidylglycerol phosphate phosphatase (n-C14:0) (PGPP120), EC 3.1.3.27
   Water + Phosphatidylglycerophosphate (didodecanoyl, n-C12:0) → Phosphatidylglycerol (didodecanoyl, n-C12:0) + hydrogenphosphate  (cytosol)
   Genes: WP_003325703.1 or AAHT65_RS01945 [WP_003327092.1]
   MetaNetX MNXR69680

35. Phosphatidylserine syntase (n-C12:0) (PSSA120), EC 2.7.8.8
   CDP-1,2-didodecanoylglycerol + L-serine → CMP + proton + phosphatidylserine (didodecanoyl, n-C12:0)  (cytosol)
   Genes: BATRDET3_RS14210 or pssA [WP_003327934.1]
   MetaNetX MNXR69812

36. Phosphatidylserine decarboxylase (n-C12:0) (PSD120), EC 4.1.1.65
   proton + phosphatidylserine (didodecanoyl, n-C12:0) → Carbon dioxide + phosphatidylethanolamine (didodecanoyl, n-C12:0)  (cytosol)
   Genes: BATRDET3_RS14200 or WP_003327937.1
   MetaNetX MNXR84034

37. Lysophospholipase L1 (2-acylglycerophosphotidate, n-C12:0) (LPLIPAL1A120), EC 3.1.1.5
   1-acyl-sn-glycerol 3-phosphate(2-) + Water → laurate + Glycerol 3-phosphate + proton  (cytosol)
   Genes: BATRDET3_RS12775
   MetaNetX MNXR3269

38. glycerol-3-phosphate acyltransferase (C14:0) (G3PAT140), EC 2.3.1.15
   Glycerol 3-phosphate + Myristoyl-ACP (n-C14:0ACP) → 1-tetradecanoyl-sn-glycerol 3-phosphate + acyl carrier protein  (cytosol)
   Genes: plsY [WP_010788825.1] or (BATRDET3_RS04900 and BATRDET3_RS15160)
   MetaNetX MNXR69065

39. 1-tetradecanoyl-sn-glycerol 3-phosphate O-acyltransferase (n-C14:0) (AGPAT140), EC 2.3.1.51
   1-tetradecanoyl-sn-glycerol 3-phosphate + Myristoyl-ACP (n-C14:0ACP) → acyl carrier protein + 1,2-ditetradecanoyl-sn-glycerol 3-phosphate  (cytosol)
   Genes: BATRDET3_RS11615 or AAHT65_RS12060 [WP_003327800.1]
   MetaNetX MNXR81582

40. Lysophospholipase L1 (2-acylglycerophosphotidate, n-C14:0) (LPLIPAL1A140), EC 3.1.1.5
   1-tetradecanoyl-sn-glycerol 3-phosphate + Water → Glycerol 3-phosphate + proton + tetradecanoate (n-C14:0)  (cytosol)
   Genes: BATRDET3_RS12775
   MetaNetX MNXR3270

41. glycerol-3-phosphate acyltransferase (C14:1) (G3PAT141), EC 2.3.1.15
   Glycerol 3-phosphate + cis-tetradec-7-enoyl-[acyl-carrier protein] (n-C14:1) → 1-tetradec-7-enoyl-sn-glycerol 3-phosphate + acyl carrier protein  (cytosol)
   Genes: plsY [WP_010788825.1] or (BATRDET3_RS15160 and BATRDET3_RS04900)
   MetaNetX MNXR69066

42. 1-tetradec-7-enoyl-sn-glycerol 3-phosphate O-acyltransferase (n-C14:1) (AGPAT141), EC 2.3.1.51
   1-tetradec-7-enoyl-sn-glycerol 3-phosphate + cis-tetradec-7-enoyl-[acyl-carrier protein] (n-C14:1) → acyl carrier protein + 1,2-ditetradec-7-enoyl-sn-glycerol 3-phosphate  (cytosol)
   Genes: AAHT65_RS12060 [WP_003327800.1] or BATRDET3_RS11615
   MetaNetX MNXR68313

43. CDP-diacylglycerol synthetase (n-C14:1) (DASYN141), EC 2.7.7.41
   CTP + proton + 1,2-ditetradec-7-enoyl-sn-glycerol 3-phosphate → CDP-1,2-ditetradec-7-enoylglycerol + Diphosphate  (cytosol)
   Genes: WP_003328909.1 or BATRDET3_RS14835
   MetaNetX MNXR68649

44. Phosphatidylglycerol synthase (n-C14:1) (PGSA141), EC 2.7.8.5
   CDP-1,2-ditetradec-7-enoylglycerol + Glycerol 3-phosphate → CMP + proton + Phosphatidylglycerophosphate (ditetradec-7-enoyl, n-C14:1)  (cytosol)
   Genes: BATRDET3_RS14655 or pgsA [WP_003328870.1]
   MetaNetX MNXR69694

45. phosphatidylglycerol phosphate phosphatase (n-C14:1) (PGPP141), EC 3.1.3.27
   Water + Phosphatidylglycerophosphate (ditetradec-7-enoyl, n-C14:1) → Phosphatidylglycerol (ditetradec-7-enoyl, n-C14:1) + hydrogenphosphate  (cytosol)
   Genes: AAHT65_RS01945 [WP_003327092.1] or WP_003325703.1
   MetaNetX MNXR94244

46. Phosphatidylserine syntase (n-C14:1) (PSSA141), EC 2.7.8.8
   CDP-1,2-ditetradec-7-enoylglycerol + L-serine → CMP + proton + phosphatidylserine (ditetradec-7-enoyl, n-C14:1)  (cytosol)
   Genes: pssA [WP_003327934.1] or BATRDET3_RS14210
   MetaNetX MNXR69814

47. Phosphatidylserine decarboxylase (n-C14:1) (PSD141), EC 4.1.1.65
   proton + phosphatidylserine (ditetradec-7-enoyl, n-C14:1) → Carbon dioxide + phosphatidylethanolamine (ditetradec-7-enoyl, n-C14:1)  (cytosol)
   Genes: BATRDET3_RS14200 or WP_003327937.1
   MetaNetX MNXR94266

48. Lysophospholipase L1 (2-acylglycerophosphotidate, n-C14:1) (LPLIPAL1A141), EC 3.1.1.5
   1-tetradec-7-enoyl-sn-glycerol 3-phosphate + Water → Glycerol 3-phosphate + proton + tetradecenoate (n-C14:1)  (cytosol)
   Genes: BATRDET3_RS12775
   MetaNetX MNXR69333

49. glycerol-3-phosphate acyltransferase (C16:0) (G3PAT160), EC 2.3.1.15
   Glycerol 3-phosphate + Palmitoyl-ACP (n-C16:0ACP) → 1-hexadecanoyl-sn-glycerol 3-phosphate + acyl carrier protein  (cytosol)
   Genes: plsY [WP_010788825.1] or (BATRDET3_RS04900 and BATRDET3_RS15160)
   MetaNetX MNXR69067

50. palmitoyl-1-acylglycerol-3-phosphate O-acyltransferase (ACOAAGPAT160), EC 2.3.1.51
   1-hexadecanoyl-sn-glycerol 3-phosphate + Palmitoyl-CoA (n-C16:0CoA) → Coenzyme A + 1,2-dihexadecanoyl-sn-glycerol 3-phosphate  (cytosol)
   Genes: BATRDET3_RS11615 or AAHT65_RS12060 [WP_003327800.1]
   MetaNetX MNXR94332

51. CDP-diacylglycerol synthetase (n-C16:0) (DASYN160), EC 2.7.7.41
   CTP + proton + 1,2-dihexadecanoyl-sn-glycerol 3-phosphate → CDP-1,2-dihexadecanoylglycerol + Diphosphate  (cytosol)
   Genes: BATRDET3_RS14835 or WP_003328909.1
   MetaNetX MNXR82153

52. Phosphatidylglycerol synthase (n-C16:0) (PGSA160), EC 2.7.8.5
   CDP-1,2-dihexadecanoylglycerol + Glycerol 3-phosphate → CMP + proton + Phosphatidylglycerophosphate (dihexadecanoyl, n-C16:0)  (cytosol)
   Genes: pgsA [WP_003328870.1] or BATRDET3_RS14655
   MetaNetX MNXR69695

53. phosphatidylglycerol phosphate phosphatase (n-C16:0) (PGPP160), EC 3.1.3.27
   Water + Phosphatidylglycerophosphate (dihexadecanoyl, n-C16:0) → Phosphatidylglycerol (dihexadecanoyl, n-C16:0) + hydrogenphosphate  (cytosol)
   Genes: WP_003325703.1 or AAHT65_RS01945 [WP_003327092.1]
   MetaNetX MNXR69683

54. Phosphatidylserine syntase (n-C16:0) (PSSA160), EC 2.7.8.8
   CDP-1,2-dihexadecanoylglycerol + L-serine → CMP + proton + phosphatidylserine (dihexadecanoyl, n-C16:0)  (cytosol)
   Genes: BATRDET3_RS14210 or pssA [WP_003327934.1]
   MetaNetX MNXR69815

55. Phosphatidylserine decarboxylase (n-C16:0) (PSD160), EC 4.1.1.65
   proton + phosphatidylserine (dihexadecanoyl, n-C16:0) → Carbon dioxide + phosphatidylethanolamine (dihexadecanoyl, n-C16:0)  (cytosol)
   Genes: WP_003327937.1 or BATRDET3_RS14200
   MetaNetX MNXR69804

56. 1-hexadecanoyl-sn-glycerol 3-phosphate O-acyltransferase (n-C16:0) (AGPAT160), EC 2.3.1.51
   1-hexadecanoyl-sn-glycerol 3-phosphate + Palmitoyl-ACP (n-C16:0ACP) → acyl carrier protein + 1,2-dihexadecanoyl-sn-glycerol 3-phosphate  (cytosol)
   Genes: AAHT65_RS12060 [WP_003327800.1] or BATRDET3_RS11615
   MetaNetX MNXR81583

57. Lysophospholipase L1 (2-acylglycerophosphotidate, n-C16:0) (LPLIPAL1A160), EC 3.1.1.5
   1-hexadecanoyl-sn-glycerol 3-phosphate + Water → Glycerol 3-phosphate + proton + Hexadecanoate (n-C16:0)  (cytosol)
   Genes: BATRDET3_RS12775
   MetaNetX MNXR69334

58. glycerol-3-phosphate acyltransferase (C16:1) (G3PAT161), EC 2.3.1.15
   Glycerol 3-phosphate + cis-hexadec-9-enoyl-[acyl-carrier protein] (n-C16:1) → 1-hexadec-9-enoyl-sn-glycerol 3-phosphate + acyl carrier protein  (cytosol)
   Genes: plsY [WP_010788825.1] or (BATRDET3_RS04900 and BATRDET3_RS15160)
   MetaNetX MNXR82925

59. 1-hexadec-7-enoyl-sn-glycerol 3-phosphate O-acyltransferase (n-C16:1) (AGPAT161), EC 2.3.1.51
   1-hexadec-9-enoyl-sn-glycerol 3-phosphate + cis-hexadec-9-enoyl-[acyl-carrier protein] (n-C16:1) → acyl carrier protein + 1,2-dihexadec-9-enoyl-sn-glycerol 3-phosphate  (cytosol)
   Genes: AAHT65_RS12060 [WP_003327800.1] or BATRDET3_RS11615
   MetaNetX MNXR81585

60. CDP-diacylglycerol synthetase (n-C16:1) (DASYN161), EC 2.7.7.41
   CTP + proton + 1,2-dihexadec-9-enoyl-sn-glycerol 3-phosphate → CDP-1,2-dihexadec-9-enoylglycerol + Diphosphate  (cytosol)
   Genes: WP_003328909.1 or BATRDET3_RS14835
   MetaNetX MNXR68652

61. Phosphatidylglycerol synthase (n-C16:1) (PGSA161), EC 2.7.8.5
   CDP-1,2-dihexadec-9-enoylglycerol + Glycerol 3-phosphate → CMP + proton + Phosphatidylglycerophosphate (dihexadec-9-enoyl, n-C16:1)  (cytosol)
   Genes: BATRDET3_RS14655 or pgsA [WP_003328870.1]
   MetaNetX MNXR69697

62. phosphatidylglycerol phosphate phosphatase (n-C16:1) (PGPP161), EC 3.1.3.27
   Water + Phosphatidylglycerophosphate (dihexadec-9-enoyl, n-C16:1) → Phosphatidylglycerol (dihexadec-9-enoyl, n-C16:1) + hydrogenphosphate  (cytosol)
   Genes: WP_003325703.1 or AAHT65_RS01945 [WP_003327092.1]
   MetaNetX MNXR69685

63. Phosphatidylserine syntase (n-C16:1) (PSSA161), EC 2.7.8.8
   CDP-1,2-dihexadec-9-enoylglycerol + L-serine → CMP + proton + phosphatidylserine (dihexadec-9-enoyl, n-C16:1)  (cytosol)
   Genes: BATRDET3_RS14210 or pssA [WP_003327934.1]
   MetaNetX MNXR69816

64. Phosphatidylserine decarboxylase (n-C16:1) (PSD161), EC 4.1.1.65
   proton + phosphatidylserine (dihexadec-9-enoyl, n-C16:1) → Carbon dioxide + phosphatidylethanolamine (dihexadec-9enoyl, n-C16:1)  (cytosol)
   Genes: WP_003327937.1 or BATRDET3_RS14200
   MetaNetX MNXR84036

65. Lysophospholipase L1 (2-acylglycerophosphotidate, n-C16:1) (LPLIPAL1A161), EC 3.1.1.5
   1-hexadec-9-enoyl-sn-glycerol 3-phosphate + Water → Glycerol 3-phosphate + proton + Hexadecenoate (n-C16:1)  (cytosol)
   Genes: BATRDET3_RS12775
   MetaNetX MNXR80380

66. glycerol-3-phosphate acyltransferase (C18:0) (G3PAT180), EC 2.3.1.15
   Glycerol 3-phosphate + Octadecanoyl-ACP (n-C18:0ACP) → 1-octadecanoyl-sn-glycerol 3-phosphate + acyl carrier protein  (cytosol)
   Genes: plsY [WP_010788825.1] or (BATRDET3_RS04900 and BATRDET3_RS15160)
   MetaNetX MNXR82926

67. stearoyl-1-acylglycerol-3-phosphate O-acyltransferase (ACOAAGPAT180), EC 2.3.1.51
   1-octadecanoyl-sn-glycerol 3-phosphate + Stearoyl-CoA (n-C18:0CoA) → Coenzyme A + 1,2-dioctadecanoyl-sn-glycerol 3-phosphate  (cytosol)
   Genes: BATRDET3_RS11615 or AAHT65_RS12060 [WP_003327800.1]
   MetaNetX MNXR94334

68. CDP-diacylglycerol synthetase (n-C18:0) (DASYN180), EC 2.7.7.41
   CTP + proton + 1,2-dioctadecanoyl-sn-glycerol 3-phosphate → CDP-1,2-dioctadecanoylglycerol + Diphosphate  (cytosol)
   Genes: WP_003328909.1 or BATRDET3_RS14835
   MetaNetX MNXR82154

69. Phosphatidylglycerol synthase (n-C18:0) (PGSA180), EC 2.7.8.5
   CDP-1,2-dioctadecanoylglycerol + Glycerol 3-phosphate → CMP + proton + Phosphatidylglycerophosphate (dioctadecanoyl, n-C18:0)  (cytosol)
   Genes: pgsA [WP_003328870.1] or BATRDET3_RS14655
   MetaNetX MNXR69698

70. phosphatidylglycerol phosphate phosphatase (n-C18:0) (PGPP180), EC 3.1.3.27
   Water + Phosphatidylglycerophosphate (dioctadecanoyl, n-C18:0) → Phosphatidylglycerol (dioctadecanoyl, n-C18:0) + hydrogenphosphate  (cytosol)
   Genes: AAHT65_RS01945 [WP_003327092.1] or WP_003325703.1
   MetaNetX MNXR69686

71. Phosphatidylserine syntase (n-C18:0) (PSSA180), EC 2.7.8.8
   CDP-1,2-dioctadecanoylglycerol + L-serine → CMP + proton + phosphatidylserine (dioctadecanoyl, n-C18:0)  (cytosol)
   Genes: pssA [WP_003327934.1] or BATRDET3_RS14210
   MetaNetX MNXR69817

72. Phosphatidylserine decarboxylase (n-C18:0) (PSD180), EC 4.1.1.65
   proton + phosphatidylserine (dioctadecanoyl, n-C18:0) → Carbon dioxide + phosphatidylethanolamine (dioctadecanoyl, n-C18:0)  (cytosol)
   Genes: WP_003327937.1 or BATRDET3_RS14200
   MetaNetX MNXR69806

73. 1-octadecanoyl-sn-glycerol 3-phosphate O-acyltransferase (n-C18:0) (AGPAT180), EC 2.3.1.51
   1-octadecanoyl-sn-glycerol 3-phosphate + Octadecanoyl-ACP (n-C18:0ACP) → acyl carrier protein + 1,2-dioctadecanoyl-sn-glycerol 3-phosphate  (cytosol)
   Genes: AAHT65_RS12060 [WP_003327800.1] or BATRDET3_RS11615
   MetaNetX MNXR81586

74. Lysophospholipase L1 (2-acylglycerophosphotidate, n-C18:0) (LPLIPAL1A180), EC 3.1.1.5
   1-octadecanoyl-sn-glycerol 3-phosphate + Water → Glycerol 3-phosphate + proton + octadecanoate (n-C18:0)  (cytosol)
   Genes: BATRDET3_RS12775
   MetaNetX MNXR69336

75. glycerol-3-phosphate acyltransferase (C18:1) (G3PAT181), EC 2.3.1.15
   Glycerol 3-phosphate + cis-octadec-11-enoyl-[acyl-carrier protein] (n-C18:1) → 1-octadec-11-enoyl-sn-glycerol 3-phosphate + acyl carrier protein  (cytosol)
   Genes: plsY [WP_010788825.1] or (BATRDET3_RS15160 and BATRDET3_RS04900)
   MetaNetX MNXR82928

76. 1-octadec-7-enoyl-sn-glycerol 3-phosphate O-acyltransferase (n-C18:1) (AGPAT181), EC 2.3.1.51
   1-octadec-11-enoyl-sn-glycerol 3-phosphate + cis-octadec-11-enoyl-[acyl-carrier protein] (n-C18:1) → acyl carrier protein + 1,2-dioctadec-11-enoyl-sn-glycerol 3-phosphate  (cytosol)
   Genes: BATRDET3_RS11615 or AAHT65_RS12060 [WP_003327800.1]
   MetaNetX MNXR81588

77. CDP-diacylglycerol synthetase (n-C18:1) (DASYN181), EC 2.7.7.41
   CTP + proton + 1,2-dioctadec-11-enoyl-sn-glycerol 3-phosphate → CDP-1,2-dioctadec-11-enoylglycerol + Diphosphate  (cytosol)
   Genes: BATRDET3_RS14835 or WP_003328909.1
   MetaNetX MNXR68654

78. Phosphatidylglycerol synthase (n-C18:1) (PGSA181), EC 2.7.8.5
   CDP-1,2-dioctadec-11-enoylglycerol + Glycerol 3-phosphate → CMP + proton + Phosphatidylglycerophosphate (dioctadec-11-enoyl, n-C18:1)  (cytosol)
   Genes: pgsA [WP_003328870.1] or BATRDET3_RS14655
   MetaNetX MNXR69699

79. phosphatidylglycerol phosphate phosphatase (n-C18:1) (PGPP181), EC 3.1.3.27
   Water + Phosphatidylglycerophosphate (dioctadec-11-enoyl, n-C18:1) → Phosphatidylglycerol (dioctadec-11-enoyl, n-C18:1) + hydrogenphosphate  (cytosol)
   Genes: AAHT65_RS01945 [WP_003327092.1] or WP_003325703.1
   MetaNetX MNXR69687

80. Phosphatidylserine syntase (n-C18:1) (PSSA181), EC 2.7.8.8
   CDP-1,2-dioctadec-11-enoylglycerol + L-serine → CMP + proton + phosphatidylserine (dioctadec-11-enoyl, n-C18:1)  (cytosol)
   Genes: pssA [WP_003327934.1] or BATRDET3_RS14210
   MetaNetX MNXR69818

81. Phosphatidylserine decarboxylase (n-C18:1) (PSD181), EC 4.1.1.65
   proton + phosphatidylserine (dioctadec-11-enoyl, n-C18:1) → Carbon dioxide + phosphatidylethanolamine (dioctadec-11-enoyl, n-C18:1)  (cytosol)
   Genes: WP_003327937.1 or BATRDET3_RS14200
   MetaNetX MNXR69807

82. Lysophospholipase L1 (2-acylglycerophosphotidate, n-C18:1) (LPLIPAL1A181), EC 3.1.1.5
   1-octadec-11-enoyl-sn-glycerol 3-phosphate + Water → Glycerol 3-phosphate + proton + octadecenoate (n-C18:1)  (cytosol)
   Genes: BATRDET3_RS12775
   MetaNetX MNXR69337

83. anteisopentadecanoyl-glycerol-3-phosphate O-acyltransferase (G3PATAI15), EC 2.3.1.15
   fa4coa,Anteiso-C15:0 CoA Anteisopentadecanoyl-CoA + Glycerol 3-phosphate + proton → 1-anteisopentadecanoyl-sn-glycerol 3-phosphate (12-methyl-tetradecanoyl, anteiso-C15) + Coenzyme A  (cytosol)
   Genes: plsY [WP_010788825.1] or (BATRDET3_RS15160 and BATRDET3_RS04900)
   MetaNetX MNXR28666

84. anteisopentadecanoyl-1-acylglycerol-3-phosphate O-acyltransferase (ACOAAGPATAI15), EC 2.3.1.51
   1-anteisopentadecanoyl-sn-glycerol 3-phosphate (12-methyl-tetradecanoyl, anteiso-C15) + fa4coa,Anteiso-C15:0 CoA Anteisopentadecanoyl-CoA → Coenzyme A + proton + 1,2-dianteisopentadecanoyl-sn-glycerol 3-phosphate (12-methyl-tetradecanoyl, anteiso-C15)  (cytosol)
   Genes: AAHT65_RS12060 [WP_003327800.1] or BATRDET3_RS11615
   MetaNetX MNXR28675

85. anteisopentadecanoyl-phosphatidate cytidylyltransferase (DASYNAI15), EC 2.7.7.41
   CTP + proton + 1,2-dianteisopentadecanoyl-sn-glycerol 3-phosphate (12-methyl-tetradecanoyl, anteiso-C15) → CDP-1,2-dianteisopentadecanoylglycerol (12-methyl-tetradecanoyl, anteiso-C15) + Diphosphate  (cytosol)
   Genes: BATRDET3_RS14835 or WP_003328909.1
   MetaNetX MNXR80505

86. anteisopentadecanoyl-CDPdiacylglycerolsn-glycerol-3-phosphate 3-phosphatidyltransferase (PGSAAI15), EC 2.7.8.5
   CDP-1,2-dianteisopentadecanoylglycerol (12-methyl-tetradecanoyl, anteiso-C15) + Glycerol 3-phosphate → CMP + proton + Phosphatidylglycerophosphate (12-methyl-tetradecanoyl, anteiso-C15)  (cytosol)
   Genes: BATRDET3_RS14655 or pgsA [WP_003328870.1]
   MetaNetX MNXR28720

87. anteisopentadecanoyl-Phosphatidylglycerophosphate phosphohydrolase (PGPPAI15), EC 3.1.3.27
   Water + Phosphatidylglycerophosphate (12-methyl-tetradecanoyl, anteiso-C15) → Phosphatidylglycerol (12-methyl-tetradecanoyl, anteiso-C15) + hydrogenphosphate  (cytosol)
   Genes: AAHT65_RS01945 [WP_003327092.1] or WP_003325703.1
   MetaNetX MNXR28726

88. anteisopentadecanoyl-CDPdiacylglycerol-serine O-phosphatidyltransferase (PSSAAI15), EC 2.7.8.8
   CDP-1,2-dianteisopentadecanoylglycerol (12-methyl-tetradecanoyl, anteiso-C15) + L-serine → CMP + proton + Phosphatidylserine (12-methyl-tetradecanoyl, anteiso-C15)  (cytosol)
   Genes: pssA [WP_003327934.1] or BATRDET3_RS14210
   MetaNetX MNXR28687

89. anteisopentadecanoyl-phosphatidylserine decarboxylase (PSDAI15), EC 4.1.1.65
   proton + Phosphatidylserine (12-methyl-tetradecanoyl, anteiso-C15) → Carbon dioxide + Phosphatidylethanolamine (12-methyl-tetradecanoyl, anteiso-C15)  (cytosol)
   Genes: BATRDET3_RS14200 or WP_003327937.1
   MetaNetX MNXR28693

90. anteisoheptadecanoyl-glycerol-3-phosphate O-acyltransferase (G3PATAI17), EC 2.3.1.15
   fa12coa,Anteiso-C17:0 CoA Anteisoheptadecanoyl-CoA + Glycerol 3-phosphate → 1-anteisoheptadecanoyl-sn-glycerol 3-phosphate (14-methyl-hexadecanoyl, anteiso-C17) + Coenzyme A  (cytosol)
   Genes: plsY [WP_010788825.1] or (BATRDET3_RS15160 and BATRDET3_RS04900)
   MetaNetX MNXR28663

91. anteisoheptadecanoyl-1-acylglycerol-3-phosphate O-acyltransferase (ACOAAGPATAI17), EC 2.3.1.51
   1-anteisoheptadecanoyl-sn-glycerol 3-phosphate (14-methyl-hexadecanoyl, anteiso-C17) + fa12coa,Anteiso-C17:0 CoA Anteisoheptadecanoyl-CoA → Coenzyme A + 1,2-dianteisoheptadecanoyl-sn-glycerol 3-phosphate (14-methyl-hexadecanoyl, anteiso-C17)  (cytosol)
   Genes: BATRDET3_RS11615 or AAHT65_RS12060 [WP_003327800.1]
   MetaNetX MNXR28671

92. anteisoheptadecanoyl-phosphatidate cytidylyltransferase (DASYNAI17), EC 2.7.7.41
   CTP + proton + 1,2-dianteisoheptadecanoyl-sn-glycerol 3-phosphate (14-methyl-hexadecanoyl, anteiso-C17) → CDP-1,2-dianteisoheptadecanoylglycerol (14-methyl-hexadecanoyl, anteiso-C17) + Diphosphate  (cytosol)
   Genes: WP_003328909.1 or BATRDET3_RS14835
   MetaNetX MNXR80502

93. anteisoheptadecanoyl-CDPdiacylglycerolsn-glycerol-3-phosphate 3-phosphatidyltransferase (PGSAAI17), EC 2.7.8.5
   CDP-1,2-dianteisoheptadecanoylglycerol (14-methyl-hexadecanoyl, anteiso-C17) + Glycerol 3-phosphate → CMP + proton + Phosphatidylglycerophosphate (14-methyl-hexadecanoyl, anteiso-C17)  (cytosol)
   Genes: BATRDET3_RS14655 or pgsA [WP_003328870.1]
   MetaNetX MNXR28717

94. anteisoheptadecanoyl-Phosphatidylglycerophosphate phosphohydrolase (PGPPAI17), EC 3.1.3.27
   Water + Phosphatidylglycerophosphate (14-methyl-hexadecanoyl, anteiso-C17) → Phosphatidylglycerol (14-methyl-hexadecanoyl, anteiso-C17) + hydrogenphosphate  (cytosol)
   Genes: AAHT65_RS01945 [WP_003327092.1] or WP_003325703.1
   MetaNetX MNXR28723

95. anteisoheptadecanoyl-CDPdiacylglycerol-serine O-phosphatidyltransferase (PSSAAI17), EC 2.7.8.8
   CDP-1,2-dianteisoheptadecanoylglycerol (14-methyl-hexadecanoyl, anteiso-C17) + L-serine → CMP + proton + Phosphatidylserine (14-methyl-hexadecanoyl, anteiso-C17)  (cytosol)
   Genes: BATRDET3_RS14210 or pssA [WP_003327934.1]
   MetaNetX MNXR28684

96. anteisoheptadecanoyl-phosphatidylserine decarboxylase (PSDAI17), EC 4.1.1.65
   proton + Phosphatidylserine (14-methyl-hexadecanoyl, anteiso-C17) → Carbon dioxide + Phosphatidylethanolamine (14-methyl-hexadecanoyl, anteiso-C17)  (cytosol)
   Genes: WP_003327937.1 or BATRDET3_RS14200
   MetaNetX MNXR28690

97. isotetradecanoyl-glycerol-3-phosphate O-acyltransferase (G3PATI14), EC 2.3.1.15
   Glycerol 3-phosphate + proton + fa1coa,Iso-C14:0 CoA Isotetradecanoyl-CoA → 1-isotetradecanoyl-sn-glycerol 3-phosphate (12-methyl-tridecanoyl, iso-C14) + Coenzyme A  (cytosol)
   Genes: plsY [WP_010788825.1] or (BATRDET3_RS15160 and BATRDET3_RS04900)
   MetaNetX MNXR28664